Alanine and Aspartate Metabolism in Algiphilus aromaticivorans DG1253
Subsystem of EMBL GEMs Algiphilus aromaticivorans DG1253, a genome-scale metabolic model of Algiphilus aromaticivorans DG1253. It holds 6 reactions and 6 genes.
The model file names no subsystems; reactions are grouped by the subsystem or pathway that their identifiers have in BiGG, VMH, KEGG or MetaCyc, so a group may be only a fragment of its pathway.

- L-Alanine <=> D-Alanine in the cytosol. Alanine racemase (EC 5.1.1.1), encoded by WP_043767438.1.
- D-Alanine + FAD + H2O => FADH2 + Ammonium + Pyruvate in the cytosol. D-Amino acid dehydrogenase (EC 1.4.99.1), encoded by WP_043770113.1.
- 2-Oxoglutarate + L-Alanine <=> L-Glutamate + Pyruvate in the cytosol. L-alanine transaminase (EC 2.6.1.2), encoded by WP_084191423.1.
- 2-Oxoglutarate + L-Aspartate <=> L-Glutamate + Oxaloacetate in the cytosol. Aspartate transaminase (EC 2.6.1.1), encoded by WP_043766350.1.
- L-Aspartate + ATP + L-Glutamine + H2O => AMP + L-Asparagine + L-Glutamate + H+ + Diphosphate in the cytosol. Asparagine synthase (glutamine-hydrolysing) (EC 6.3.5.4), encoded by WP_043770177.1.
- L-Aspartate + H2O + O2 => Hydrogen peroxide + Ammonium + Oxaloacetate in the cytosol. L-aspartate oxidase (EC 1.4.3.2), encoded by WP_084191461.1.

Genes: WP_043767438.1, WP_084191423.1, WP_043770177.1, WP_084191461.1, WP_043766350.1, WP_043770113.1